Organism: Thermococcus pacificus. Proteins placed by automatic annotation (unreviewed entries).

Member: pyridoxal 5'-phosphate synthase (glutamine hydrolyzing) (EC 4.3.3.6). Genes: pdxS (A3L08_03215, A0A218P6M4)
  aldehydo-D-ribose 5-phosphate + D-glyceraldehyde 3-phosphate + L-glutamine = pyridoxal 5'-phosphate + L-glutamate + phosphate + 3 H2O + H(+) [RHEA:31507]
Member: pyridoxal 5'-phosphate synthase (glutamine hydrolyzing) (EC 4.3.3.6); glutaminase (EC 3.5.1.2). Genes: pdxT (A3L08_03220, A0A218P6M9)
  aldehydo-D-ribose 5-phosphate + D-glyceraldehyde 3-phosphate + L-glutamine = pyridoxal 5'-phosphate + L-glutamate + phosphate + 3 H2O + H(+) [RHEA:31507]
  L-glutamine + H2O = L-glutamate + NH4(+) [RHEA:15889]

Pathway: pyridoxal 5'-phosphate biosynthesis (cofactor biosynthesis) in Thermococcus pacificus.
